Cytoskeleton organisation > microfilament network > actin-membrane compartment interaction
Lonicera japonica, MapMan bin assignment (PLAZA 5.0)

Identifier: 20.2.5
Parent bin: Cytoskeleton organisation > microfilament network
Child terms with annotated genes: Cytoskeleton organisation > microfilament network > actin-membrane compartment interaction > NET-type actin-membrane nexus protein families (10)

Cytoskeleton organisation > microfilament network > actin-membrane compartment interaction > NET-type actin-membrane nexus protein families (10):
Lj1A50G82, Lj1C38T5, Lj1P969T46, Lj2A1167T98, Lj2C1103T3, Lj3A729T52, Lj4A717G29, Lj4A737T60, Lj6C610T3, Lju188C3T3
